Streptomyces hundungensis BH38

Carbohydrate-active enzymes of this genome, by CAZy family (locus or protein name [GenBank protein]).
Taxonomy ID: 1077946
Lineage: cellular organisms; Bacteria; Bacillati; Actinomycetota; Actinomycetes; Kitasatosporales; Streptomycetaceae; Streptomyces
Glycoside Hydrolases (GH) in 119 proteins; GlycosylTransferases (GT) in 65 proteins; Polysaccharide Lyases (PL) in 10 proteins; Carbohydrate Esterases (CE) in 11 proteins; Auxiliary Activitys (AA) in 3 proteins; Carbohydrate-Binding Modules (CBM) in 58 proteins

GH1 (3): DWB77_06998 (Bgla_2) [AYG84784.1]; DWB77_04888 [AYG82702.1]; DWB77_04291 (Bgla_1) (fragment) [AYG82121.1]
GH2 (2): DWB77_01272 (Csxa_2) [AYG79162.1]; DWB77_00475 (Csxa_1) [AYG78368.1]
GH3 (5): DWB77_05300 (Bglb_1) [AYG83105.1]; DWB77_07003 (Bglb_3) (fragment) [AYG84789.1]; DWB77_04928 (Nagz_2) [AYG82741.1]; DWB77_06429 (Bglb_2) [AYG84216.1]; DWB77_02655 (Nagz_1) [AYG80520.1]
GH4 (2): DWB77_04208 (Lich_1) (fragment) [AYG82039.1]; DWB77_05029 (Lich_2) [AYG82841.1]
GH5 (2): DWB77_02465 [AYG80334.1]; DWB77_02953 (fragment) [AYG80815.1]
GH5+CBM2 (1): DWB77_00472 (Mana_1) [AYG78365.1]
GH6 (3): DWB77_04851 (Cena_3) [AYG82668.1]; DWB77_02512 (Cena_2) [AYG80381.1]; DWB77_01560 (Cena_1) [AYG79446.1]
GH8 (1): DWB77_01534 [AYG79420.1]
GH9+CBM2 (1): DWB77_00850 (Cel1) [AYG78742.1]
GH10+CBM13+GH62 (1): DWB77_07442 (Abfb_3) (fragment) [AYG85225.1]
GH13 (6): DWB77_05484 (Mall_2) [AYG83288.1]; DWB77_02456 (Glge1) [AYG80325.1]; DWB77_02457 (TreS) [AYG80326.1]; DWB77_02006 (TreC) (fragment) [AYG79888.1]; DWB77_05480 (Mall_1) [AYG83284.1]; DWB77_01808 (TreY) [AYG79693.1]
GH13+CBM20 (1): DWB77_06995 (AmL) [AYG84781.1]
GH13+CBM41+CBM41+CBM48+GH13 (1): DWB77_05490 (AmY) [AYG83294.1]
GH15 (3): DWB77_07069 [AYG84854.1]; DWB77_05886 (fragment) [AYG83688.1]; DWB77_05952 [AYG83751.1]
GH16 (1): DWB77_06611 [AYG84397.1]
GH16+CBM6 (1): DWB77_04589 (GlcA) [AYG82413.1]
GH18 (6): DWB77_03313 (Chia_2) [AYG81171.1]; DWB77_06526 (Chid_1) [AYG84313.1]; DWB77_01535 (Chia2_2) [AYG79421.1]; DWB77_07039 [AYG84824.1]; DWB77_06322 (Chta_2) [AYG84113.1]; DWB77_01274 (YdhD) [AYG79164.1]
GH18+CBM16 (1): DWB77_01293 (Chia2_1) [AYG79183.1]
GH18+CBM5 (3): DWB77_04869 (Chia1_3) [AYG82684.1]; DWB77_06696 (Chia2_3) [AYG84482.1]; DWB77_06304 [AYG84095.1]
GH20 (3): DWB77_03052 [AYG80914.1]; DWB77_04753 [AYG82573.1]; DWB77_04906 [AYG82719.1]
GH23 (1): DWB77_03683 (YkfC) [AYG81535.1]
GH25 (3): DWB77_02602 (Acm_1) [AYG80467.1]; DWB77_05870 (Acm_2) [AYG83672.1]; DWB77_06950 [AYG84736.1]
GH27+CBM13 (1): DWB77_06703 (Agaa_2) [AYG84489.1]
GH27+CBM51+CBM51 (1): DWB77_06620 (Agaa_1) [AYG84406.1]
GH31 (2): DWB77_01368 [AYG79256.1]; DWB77_06360 [AYG84150.1]
GH31+CBM51 (1): DWB77_06081 [AYG83879.1]
GH35 (1): DWB77_05724 (BgA) (fragment) [AYG83527.1]
GH36 (1): DWB77_01396 (AgasK) [AYG79283.1]
GH38 (1): DWB77_02463 (MngB) [AYG80332.1]
GH46 (1): DWB77_01701 (CsN) [AYG79586.1]
GH51 (1): DWB77_01130 [AYG79021.1]
GH55 (1): DWB77_07006 [AYG84792.1]
GH64 (1): DWB77_04588 [AYG82412.1]
GH75 (1): DWB77_01644 [AYG79529.1]
GH77 (1): DWB77_05037 (MalQ) [AYG82849.1]
GH85 (1): DWB77_02464 [AYG80333.1]
GH87+CBM32 (1): DWB77_02005 [AYG79887.1]
GH89 (1): DWB77_03060 [AYG80922.1]
GH92+CBM32+CBM32 (1): DWB77_06906 [AYG84692.1]
GH109 (1): DWB77_06507 [AYG84294.1]
GH114 (2): DWB77_05552 [AYG83356.1]; DWB77_01260 [AYG79150.1]
GH135 (2): DWB77_05551 (fragment) [AYG83355.1]; DWB77_01259 [AYG79149.1]
GH141 (1): DWB77_01794 [AYG79679.1]
GH154 (1): DWB77_03152 [AYG81014.1]
GH158+CBM32 (1): DWB77_07004 [AYG84790.1]
GH171 (1): DWB77_06032 [AYG83831.1]
GH176 (1): DWB77_02026 [AYG79908.1]
GH178 (1): DWB77_05390 [AYG83194.1]
GH184 (1): DWB77_02778 [AYG80640.1]
GHnc (13): DWB77_02920 [AYG80782.1]; DWB77_05378 [AYG83182.1]; DWB77_02733 [AYG80595.1]; DWB77_05746 (fragment) [AYG83548.1]; DWB77_05920 [AYG83722.1]; DWB77_04343 [AYG82173.1]; DWB77_01454 (fragment) [AYG79341.1]; DWB77_04325 [AYG82155.1]; DWB77_00840 (LyC) [AYG78732.1]; DWB77_00953 [AYG78844.1]; DWB77_00079 (Ripa_1) [AYG77972.1]; DWB77_00725 [AYG78617.1]; DWB77_01008 [AYG78899.1]
GHnc+CBM50 (3): DWB77_04575 (RpfA) [AYG82401.1]; DWB77_04576 (Rpf_2) [AYG82402.1]; DWB77_01329 (Rpf_1) [AYG79219.1]
GT1 (7): DWB77_05152 (Novm_1) [AYG82960.1]; DWB77_05151 (Bmr3_8) (fragment) [AYG82959.1]; DWB77_05155 (Desvii_1) [AYG82963.1]; DWB77_05159 (Desvii_2) [AYG82967.1]; DWB77_05153 (TylmII) [AYG82961.1]; DWB77_05158 (Novm_2) [AYG82966.1]; DWB77_01171 (TylN) [AYG79061.1]
GT2 (15): DWB77_06329 (Ppm1) [AYG84120.1]; DWB77_03042 (Epsj_1) [AYG80904.1]; DWB77_05104 (TarF) [AYG82914.1]; DWB77_04638 (fragment) [AYG82462.1]; DWB77_05106 (CsbB) [AYG82916.1]; DWB77_02514 (BcsA) [AYG80383.1]; DWB77_02667 (TuaG) [AYG80532.1]; DWB77_02662 (Pgac_1) [AYG80527.1]; DWB77_03781 (Lnt_1) [AYG81620.1]; DWB77_01547 [AYG79433.1]; DWB77_05101 (Epsj_2) [AYG82911.1]; DWB77_06599 [AYG84385.1]; DWB77_07125 [AYG84910.1]; DWB77_04166 (RgtE) [AYG81998.1]; DWB77_00764 (PglI) [AYG78656.1]
GT4 (16): DWB77_05976 (Tage_2) [AYG83775.1]; DWB77_05549 (Bsha_3) [AYG83353.1]; DWB77_05950 (Kane_2) (fragment) [AYG83749.1]; DWB77_07077 [AYG84862.1]; DWB77_03632 (Msha_1) [AYG81484.1]; DWB77_04328 (Msha_2) [AYG82158.1]; DWB77_05595 (PimB) [AYG83399.1]; DWB77_04333 (TuaC) [AYG82163.1]; DWB77_05103 (Tage_1) [AYG82913.1]; DWB77_06227 (Pima_2) [AYG84018.1]; DWB77_05388 [AYG83192.1]; DWB77_02736 (Bsha_2) [AYG80598.1]; DWB77_04251 [AYG82081.1]; DWB77_01254 (Bsha_1) [AYG79144.1]; DWB77_00749 (Kane_1) [AYG78641.1]; DWB77_00757 (Pima_1) [AYG78649.1]
GT20 (2): DWB77_03575 (Otsa_2) [AYG81429.1]; DWB77_00995 (Otsa_1) [AYG78886.1]
GT28 (4): DWB77_02506 (Murg_2) [AYG80375.1]; DWB77_04085 (UgtP) [AYG81918.1]; DWB77_05647 (Murg_3) [AYG83451.1]; DWB77_00038 (Murg_1) (fragment) [AYG77931.1]
GT35 (1): DWB77_02455 (GlgP) [AYG80324.1]
GT39 (1): DWB77_04513 (PmT) [AYG82341.1]
GT51 (6): DWB77_02911 (Pona1_1) [AYG80773.1]; DWB77_01385 (Pbpf_1) [AYG79272.1]; DWB77_07187 (Pona1_4) [AYG84972.1]; DWB77_04811 (Pona1_3) [AYG82628.1]; DWB77_04196 (Pbpf_2) [AYG82027.1]; DWB77_03889 (Pona1_2) [AYG81725.1]
GT81 (1): DWB77_03574 (GpgS) [AYG81428.1]
GT87 (2): DWB77_05124 (PimE) [AYG82933.1]; DWB77_03537 (fragment) [AYG81391.1]
GT119 (4): DWB77_05646 (FtsW) [AYG83450.1]; DWB77_05091 (MrdB) [AYG82901.1]; DWB77_03939 (Roda_2) [AYG81773.1]; DWB77_02588 (Roda_1) [AYG80453.1]
GT121 (1): DWB77_04331 [AYG82161.1]
GTnc (4): DWB77_04650 (WbbL) [AYG82474.1]; DWB77_03001 [AYG80863.1]; DWB77_01412 [AYG79299.1]; DWB77_00160 [AYG78053.1]
PL1 (3): DWB77_07129 (Pel_2) [AYG84914.1]; DWB77_07138 (PelA) [AYG84923.1]; DWB77_00480 (Pel_1) [AYG78373.1]
PL7 (1): DWB77_06978 (AlyA) [AYG84764.1]
PL8 (3): DWB77_06490 (Xly_3) [AYG84277.1]; DWB77_06443 (Xly_2) [AYG84230.1]; DWB77_02354 (Xly_1) [AYG80223.1]
PL12 (1): DWB77_00754 [AYG78646.1]
PL31 (1): DWB77_05752 [AYG83554.1]
PL38 (1): DWB77_06301 [AYG84092.1]
CE1 (1): DWB77_00916 (ChiC) [AYG78807.1]
CE4 (5): DWB77_01306 (Pgda_2) [AYG79196.1]; DWB77_04086 (Pgda_7) [AYG81919.1]; DWB77_01392 (Pgda_3) [AYG79279.1]; DWB77_01744 (Pgda_4) [AYG79629.1]; DWB77_00944 (Pgda_1) [AYG78835.1]
CE4+GT2 (1): DWB77_04736 (Pgac_2) [AYG82556.1]
CE9 (1): DWB77_03581 (NagA) [AYG81435.1]
CE14 (3): DWB77_02962 (McA) [AYG80824.1]; DWB77_07210 (Mshb_3) [AYG84995.1]; DWB77_02791 (Mshb_2) [AYG80653.1]
AA10 (3): DWB77_04855 (GbpA) [AYG82671.1]; DWB77_04044 (Cbpd_1) [AYG81877.1]; DWB77_05997 (Cbpd_2) [AYG83796.1]
CBM2+GH18 (2): DWB77_02547 (Chta_1) [AYG80416.1]; DWB77_04885 (Chia_3) [AYG82699.1]
CBM2+GH48 (1): DWB77_07128 (CbhB) [AYG84913.1]
CBM2+GH5 (1): DWB77_07127 (CelA) [AYG84912.1]
CBM2+GH6 (1): DWB77_07126 (CbhA) [AYG84911.1]
CBM5 (1): DWB77_01017 [AYG78908.1]
CBM5+GH19 (1): DWB77_00662 (Chia_1) [AYG78554.1]
CBM12 (1): DWB77_07201 (Chid_2) [AYG84986.1]
CBM13 (7): DWB77_05509 [AYG83313.1]; DWB77_02906 (Abfb_2) [AYG80768.1]; DWB77_01101 (Abfb_1) [AYG78992.1]; DWB77_00373 [AYG78266.1]; DWB77_00181 [AYG78074.1]; DWB77_00835 [AYG78727.1]; DWB77_00365 [AYG78258.1]
CBM13+CBM13 (1): DWB77_01607 [AYG79492.1]
CBM13+CBM32 (1): DWB77_07033 [AYG84818.1]
CBM13+GH55 (1): DWB77_06711 [AYG84497.1]
CBM13+GH74 (1): DWB77_07445 [AYG85228.1]
CBM16+GH18 (2): DWB77_02222 [AYG80096.1]; DWB77_02944 [AYG80806.1]
CBM32 (1): DWB77_01346 (Phoa_1) [AYG79235.1]
CBM32+CBM32+CBM32+GH87 (1): DWB77_02011 (Chia1_2) [AYG79893.1]
CBM32+GH158+CBM32 (1): DWB77_07312 [AYG85096.1]
CBM32+GH29 (1): DWB77_01536 [AYG79422.1]
CBM32+GH55 (1): DWB77_07311 [AYG85095.1]
CBM35 (1): DWB77_03583 (Csxa_3) [AYG81437.1]
CBM48+CBM48+GH13 (1): DWB77_02459 (GlgB) [AYG80328.1]
CBM48+GH13 (4): DWB77_01806 (Glgx_2) [AYG79691.1]; DWB77_02442 (Glgx_3) [AYG80311.1]; DWB77_01814 (TreZ) [AYG79699.1]; DWB77_00669 (Glgx_1) [AYG78561.1]
CBM50 (1): DWB77_00094 [AYG77987.1]
CBM50+CBM50 (1): DWB77_02128 [AYG80008.1]
CBM50+GHnc (1): DWB77_06931 [AYG84717.1]
CBMnc (1): DWB77_07070 [AYG84855.1]
CBMnc+GH92 (1): DWB77_01861 [AYG79743.1]